Pathway: Ether lipid metabolism - Vibrio ruber
KEGG pathway vru00565
Organism: Vibrio ruber (Prokaryotes > Bacteria > other Gammaproteobacteria > Vibrio)
The steps and any description are KEGG's general ones. This genome's genes are matched to them by orthology.
Class: Metabolism > Lipid metabolism

Reactions:
  O-1-Alk-1-enyl-2-acyl-sn-glycero-3-phosphoethanolamine => 1-(1-Alkenyl)-sn-glycero-3-phosphoethanolamine. O-1-Alk-1-enyl-2-acyl-sn-glycero-3-phosphoethanolamine + H2O <=> 1-(1-Alkenyl)-sn-glycero-3-phosphoethanolamine + Carboxylate (R07379, EC 3.1.1.4). Catalysed by phospholipase A1/A2: RND59_08130.
  1-Radyl-2-acyl-sn-glycero-3-phosphocholine => 1-Organyl-2-lyso-sn-glycero-3-phosphocholine. 1-Radyl-2-acyl-sn-glycero-3-phosphocholine + H2O <=> 1-Organyl-2-lyso-sn-glycero-3-phosphocholine + Carboxylate (R07387, EC 3.1.1.4). Catalysed by phospholipase A1/A2: RND59_08130.
